A KEGG organism pathway
Organism: Promicromonospora sp. Populi (Prokaryotes > Bacteria > Actinomycetota > Promicromonospora)
Genes are placed on KEGG's reference pathway by orthology. The organism may not use every step.
Only part of this genome's gene assignments is listed here.

## Reactions
  Palmitoyl-CoA => Hexadecanoic acid. Palmitoyl-CoA + H2O <=> CoA + Hexadecanoic acid (R01274, EC 3.1.2.20). Catalysed by acyl-CoA thioesterase II: AB1046_23210.

This pathway is Biosynthesis of unsaturated fatty acids - Promicromonospora sp. Populi.
KEGG pathway prou01040
Class: Metabolism > Lipid metabolism
